AMP biosynthesis via salvage pathway in Mesomycoplasma neurolyticum

Class: Purine metabolism. Proteins placed by automatic annotation (unreviewed entries).

Sub-pathway: AMP from ADP
Step 1 of 1: adenylate kinase (EC 2.7.4.3). Genes: MCYN0050 (NCTC10166_00730, A0A449A683)
  AMP + ATP = 2 ADP [RHEA:12973]

Sub-pathway: AMP from adenine
Step 1 of 1: adenine phosphoribosyltransferase (EC 2.4.2.7). Genes: apt (NCTC10166_00435, A0A449A5F8)
  AMP + diphosphate = 5-phospho-alpha-D-ribose 1-diphosphate + adenine [RHEA:16609]
